Alanine, aspartate and glutamate metabolism - Rickettsia japonica
KEGG pathway rja00250
Organism: Rickettsia japonica (Prokaryotes > Bacteria > Alphaproteobacteria > Rickettsia)
Projected from a reference pathway through KEGG orthologs, so not all of it need apply to this organism.
Class: Metabolism > Amino acid metabolism

Reactions:
  Succinate semialdehyde => Succinate. Succinate semialdehyde + NAD+ + H2O <=> Succinate + NADH + H+ (R00713, EC 1.2.1.16). Catalysed by succinate-semialdehyde dehydrogenase / glutarate-semialdehyde dehydrogenase: gabD (RJP_0484).
  Succinate semialdehyde => Succinate. Succinate semialdehyde + NADP+ + H2O <=> Succinate + NADPH + H+ (R00714, EC 1.2.1.16, 1.2.1.79). Catalysed by succinate-semialdehyde dehydrogenase / glutarate-semialdehyde dehydrogenase: gabD.
  L-Glutamate <=> Ammonia + 2-Oxoglutarate. L-Glutamate + NAD+ + H2O <=> 2-Oxoglutarate + Ammonia + NADH + H+ (R00243, EC 1.4.1.2). Catalysed by glutamate dehydrogenase: RJP_0867.
  L-Glutamate => L-Glutamine. ATP + L-Glutamate + Ammonia <=> ADP + Orthophosphate + L-Glutamine (R00253, EC 6.3.1.2). Catalysed by glutamine synthetase: glnA (RJP_0513).
  L-Aspartate <=> Oxaloacetate. L-Aspartate + 2-Oxoglutarate <=> Oxaloacetate + L-Glutamate (R00355, EC 2.6.1.1). Catalysed by aspartate aminotransferase: aatA (RJP_0091).
